Organism: Hirschia baltica ATCC 49814. Proteins placed by automatic annotation (unreviewed entries).

Member: lipid IVA 3-deoxy-D-manno-octulosonic acid transferase (EC 2.4.99.12). Genes: Hbal_1004 (C6XQU2)
  lipid IVA (E. coli) + CMP-3-deoxy-beta-D-manno-octulosonate = alpha-Kdo-(2->6)-lipid IVA (E. coli) + CMP + H(+) [RHEA:28066]

Pathway: LPS core biosynthesis (bacterial outer membrane biogenesis) in Hirschia baltica ATCC 49814.
